Citric Acid Cycle in Verminephrobacter aporrectodeae subsp tuberculatae At4
Subsystem of EMBL GEMs Verminephrobacter aporrectodeae subsp tuberculatae At4, a genome-scale metabolic model of Verminephrobacter aporrectodeae subsp tuberculatae At4. It holds 11 reactions and 19 genes.
The model file names no subsystems; reactions are grouped by the subsystem or pathway that their identifiers have in BiGG, VMH, KEGG or MetaCyc, so a group may be only a fragment of its pathway.

reaction | equation | compartment | EC | gene rule | PMID
Oxoglutarate dehydrogenase (dihydrolipoamide S-succinyltransferase) | CoA + S Succinyldihydrolipoamide → Succinyl-CoA + Dihydrolipoamide | cytosol | 2.3.1.61 | WP_081479709.1 | -
Succinyl-CoA synthetase (ADP-forming) | ATP + CoA + Succinate ⇌ ADP + Phosphate + Succinyl-CoA | cytosol | 6.2.1.5 | WP_010099865.1 and WP_010099867.1 | -
Fumarase | Fumarate + H2O ⇌ L-Malate | cytosol | 4.2.1.2 | WP_010103662.1 and WP_029554255.1 | -
Malate dehydrogenase | L-Malate + NAD+ ⇌ H+ + NADH + Oxaloacetate | cytosol | 1.1.1.37 | WP_010100743.1 or WP_010106066.1 or WP_050809561.1 | -
Citrate synthase | Acetyl-CoA + H2O + Oxaloacetate → Citrate + CoA + H+ | cytosol | 2.3.3.3 | WP_010106307.1 | -
Aconitase | Citrate ⇌ Isocitrate | cytosol | 4.2.1.3 | WP_010106072.1 or WP_010109801.1 or WP_010110098.1 or (WP_010106183.1 and WP_010106184.1) | -
Aconitase (half-reaction B, Isocitrate hydro-lyase) | Cis-Aconitate + H2O ⇌ Isocitrate | cytosol | 4.2.1.3 | WP_010106072.1 or WP_010109801.1 or WP_010110098.1 | -
Isocitrate dehydrogenase (NADP) | Isocitrate + NADP+ ⇌ 2-Oxoglutarate + CO2 + NADPH | cytosol | 1.1.1.42 | WP_010100571.1 | -
2-Oxogluterate dehydrogenase | 2-Oxoglutarate + CoA + NAD+ → CO2 + NADH + Succinyl-CoA | cytosol | 2.3.1.61 | (WP_010100863.1 and WP_010106011.1 and WP_081479709.1) or (WP_010101369.1 and WP_010106011.1 and WP_081479709.1) | -
Aconitase (half-reaction A, Citrate hydro-lyase) | Citrate ⇌ Cis-Aconitate + H2O | cytosol | 4.2.1.3 | WP_010106072.1 or WP_010109801.1 or WP_010110098.1 | -
Citrate lyase | Citrate → Acetate + Oxaloacetate | cytosol | 4.1.3.6 | WP_010104189.1 | -

Genes: WP_010106072.1, WP_010109801.1, WP_010110098.1, WP_010106183.1, WP_010106184.1, WP_081479709.1, WP_010100863.1, WP_010106011.1, WP_010101369.1, WP_010104189.1, WP_010106307.1, WP_010103662.1, WP_029554255.1, WP_010100571.1, WP_010100743.1, WP_010106066.1, WP_050809561.1, WP_010099865.1, WP_010099867.1